Target: hsa-miR-612
Organism: Homo sapiens
Evidence: text mining, prediction, high-throughput screens or automatic expansion of pathway diagrams; not curated as such by hand
Identifier: MIMAT0003280

Text-mined or predicted regulation:
1. Transcription factors without a cited paper, each regulates transcription of hsa-miR-612: SMARCA4, SMARCB1 [ENCODE]